2-deoxy-D-ribose 1-phosphate degradation in Williamsia limnetica

Class: Carbohydrate degradation. Proteins placed by automatic annotation (unreviewed entries).

Sub-pathway: D-glyceraldehyde 3-phosphate and acetaldehyde from 2-deoxy-alpha-D-ribose 1-phosphate
Step 2 of 2: deoxyribose-phosphate aldolase (EC 4.1.2.4). Genes: deoC (DFR67_111170, A0A318RLI5)
  2-deoxy-D-ribose 5-phosphate = D-glyceraldehyde 3-phosphate + acetaldehyde [RHEA:12821]
